Glycerophospholipid metabolism - Haloarcula sp. JP-L23
KEGG pathway halj00564
Organism: Haloarcula sp. JP-L23 (Prokaryotes > Archaea > Methanobacteriota > Haloarcula)
Derived from the reference map by orthology, which does not show that the pathway is active here.
Class: Metabolism > Lipid metabolism

Reactions
- sn-Glycero-3-phosphocholine => sn-Glycerol 3-phosphate + Choline. sn-Glycero-3-phosphocholine + H2O <=> Choline + sn-Glycerol 3-phosphate (R01030, EC 3.1.4.46). Catalysed by glycerophosphoryl diester phosphodiesterase: G9465_10405, G9465_20295.
- Glycerone phosphate => sn-Glycerol 1-phosphate. sn-Glycerol 1-phosphate + NAD+ <=> Glycerone phosphate + NADH + H+ (R05679, EC 1.1.1.261). Catalysed by glycerol-1-phosphate dehydrogenase [NAD(P)+]: G9465_07965.
- sn-Glycerol 1-phosphate => 3-(O-Geranylgeranyl)-sn-glycerol 1-phosphate. Geranylgeranyl diphosphate + sn-Glycerol 1-phosphate <=> Diphosphate + 3-(O-Geranylgeranyl)-sn-glycerol 1-phosphate (R04158, EC 2.5.1.41). Catalysed by phosphoglycerol geranylgeranyltransferase: G9465_07155.
- 2,3-Bis-(O-geranylgeranyl)-sn-glycerol 1-phosphate => CDP-2,3-bis-(O-geranylgeranyl)-sn-glycerol. CTP + 2,3-Bis-(O-geranylgeranyl)-sn-glycerol 1-phosphate <=> Diphosphate + CDP-2,3-bis-(O-geranylgeranyl)-sn-glycerol (R08966, EC 2.7.7.67). Catalysed by CDP-2,3-bis-(O-geranylgeranyl)-sn-glycerol synthase: G9465_01085.
- CDP-2,3-bis-(O-geranylgeranyl)-sn-glycerol => 2,3-Bis-(O-geranylgeranyl)-sn-glycero-1-phospho-L-serine. CDP-2,3-bis-(O-geranylgeranyl)-sn-glycerol + L-Serine <=> CMP + 2,3-Bis-(O-geranylgeranyl)-sn-glycero-1-phospho-L-serine (R10255, EC 2.7.8.38). Catalysed by archaetidylserine synthase: G9465_12530.
- 2,3-Bis-(O-geranylgeranyl)-sn-glycerol 1-phosphate => 2,3-Bis-(O-phytanyl)-sn-glycerol 1-phosphate. 2,3-Bis-(O-phytanyl)-sn-glycerol 1-phosphate + 8 NAD+ <=> 2,3-Bis-(O-geranylgeranyl)-sn-glycerol 1-phosphate + 8 NADH + 8 H+ (R10325, EC 1.3.1.101). Catalysed by digeranylgeranylglycerophospholipid reductase: G9465_08440, G9465_08805, G9465_20450.
- 2,3-Bis-(O-geranylgeranyl)-sn-glycerol 1-phosphate => 2,3-Bis-(O-phytanyl)-sn-glycerol 1-phosphate. 2,3-Bis-(O-phytanyl)-sn-glycerol 1-phosphate + 8 NADP+ <=> 2,3-Bis-(O-geranylgeranyl)-sn-glycerol 1-phosphate + 8 NADPH + 8 H+ (R10326, EC 1.3.1.101). Catalysed by digeranylgeranylglycerophospholipid reductase: G9465_08440, G9465_08805, G9465_20450.
- 2,3-Bis-(O-geranylgeranyl)-sn-glycerol 1-phosphate => 2,3-Bis-(O-phytanyl)-sn-glycerol 1-phosphate. 2,3-Bis-(O-phytanyl)-sn-glycerol 1-phosphate + Acceptor <=> 2,3-Bis-(O-geranylgeranyl)-sn-glycerol 1-phosphate + Reduced acceptor (R10331, EC 1.3.7.11). Catalysed by digeranylgeranylglycerophospholipid reductase: G9465_08440, G9465_08805, G9465_20450.
- Glycerone phosphate => sn-Glycerol 1-phosphate. sn-Glycerol 1-phosphate + NADP+ <=> Glycerone phosphate + NADPH + H+ (R05680, EC 1.1.1.261). Catalysed by glycerol-1-phosphate dehydrogenase [NAD(P)+]: G9465_07965.
- sn-Glycerol 3-phosphate <=> Glycerone phosphate. sn-Glycerol 3-phosphate + FAD <=> Glycerone phosphate + FADH2 (R00848, EC 1.1.5.3). Catalysed by glycerol-3-phosphate dehydrogenase: glpA (G9465_11215), G9465_15915; glycerol-3-phosphate dehydrogenase subunit B: glpB (G9465_11220); glycerol-3-phosphate dehydrogenase subunit C: G9465_11225.
- sn-Glycero-3-phosphoethanolamine => Ethanolamine + sn-Glycerol 3-phosphate. sn-Glycero-3-phosphoethanolamine + H2O <=> Ethanolamine + sn-Glycerol 3-phosphate (R01470, EC 3.1.4.46). Catalysed by glycerophosphoryl diester phosphodiesterase: G9465_10405, G9465_20295.

Compounds on the reference map, across all species
Acyl-CoA; L-Serine; Acetaldehyde; sn-Glycerol 3-phosphate; Glycerone phosphate; Choline; Phosphatidylcholine; Ethanolamine; CDP-diacylglycerol; CDP-choline; Phosphatidylglycerol; Ethanolamine phosphate; Phosphatidylethanolamine; Phosphatidate; CDP-glycerol; CDP-ethanolamine; Choline phosphate; sn-Glycerol 1-phosphate; 1,2-Diacyl-sn-glycerol; sn-Glycero-3-phosphocholine; 1-Acyl-sn-glycerol 3-phosphate; 1-Phosphatidyl-D-myo-inositol; N-Methylethanolamine phosphate; sn-Glycero-3-phosphoethanolamine; Phosphatidyl-N-methylethanolamine; Acetylcholine; Phosphatidylserine; Acylglycerone phosphate; 1-Acylglycerophosphoinositol; L-Serine-phosphoethanolamine; Phosphatidylglycerophosphate; 2-Acyl-sn-glycerol 3-phosphate; 1-Acyl-sn-glycero-3-phosphocholine; 2-Acyl-sn-glycero-3-phosphocholine; Phosphatidyl-N-dimethylethanolamine; 1-Acyl-sn-glycero-3-phosphoethanolamine; 3-(O-Geranylgeranyl)-sn-glycerol 1-phosphate; 2,3-Bis-(O-geranylgeranyl)-sn-glycerol 1-phosphate; 2-Acyl-sn-glycero-3-phosphoethanolamine; 2-Acyl-sn-glycero-3-phosphoserine; Aminoacyl-phosphatidylglycerol; Cardiolipin; Triethanolamine; Diethanolamine; Phosphodimethylethanolamine; CDP-2,3-bis-(O-geranylgeranyl)-sn-glycerol; 1-Acyl-sn-glycero-3-phosphoserine; 1-Acyl-sn-glycero-3-phosphoglycerol; Monolysocardiolipin; Diacylglycerylhomoserine; Diacylglyceryl-N,N,N-trimethylhomoserine; 2,3-Bis-(O-geranylgeranyl)-sn-glycero-1-phospho-L-serine; 2,3-Bis-(O-phytanyl)-sn-glycerol 1-phosphate; Heptaprenylglyceryl phosphate; Heptaprenylglycerol; Diacetylheptaprenylglycerol

Related pathways
- Glycolysis / Gluconeogenesis; Glycine, serine and threonine metabolism; Glycerolipid metabolism; Inositol phosphate metabolism; Pyruvate metabolism
